MapMan bin: Protein biosynthesis > translation initiation > mRNA loading > eIF-iso4F unwinding complex > component eIF-iso4E
Species: Chenopodium quinoa
Database: MapMan bin assignment (MapMan store resource 546)
Identifier: 17.3.2.4.1
Parent bin: Protein biosynthesis > translation initiation > mRNA loading > eIF-iso4F unwinding complex

Genes assigned to this bin (2):
- aur62035094-ra
- aur62016176-ra
